Clusters of the STRING functional association network
Organism: Xenorhabdus szentirmaii DSM 16338
Each line gives the genes, then the name.

kdsA, lpxB, lpxA, fabZ, lpxD, kdsD, kdsC, lpxK, kdsB, waaA, lpxC -> Lipid A biosynthesis, and Lipopolysaccharide biosynthesis
kdsA, kdsD, kdsC, lpxK, kdsB, waaA -> Lipopolysaccharide biosynthesis, and SIS domain
lpxB, lpxA, fabZ, lpxD, lpxC -> Lipid A biosynthesis
ybtE, phzD, CDL81872.1, CDL85477.1, ngrA -> Antibiotic biosynthetic process, and Thioesterase type II, NRPS/PKS/S-FAS
CDL80680.1, udg, galU, nlpC, arnF, pbgE, pbgP, pbgP-2, pbgP-3, pgbP, CDL82272.1, CDL83006.1, CDL83052.1, yeeZ, glmU, glmS, ycdQ, ycdR, CDL85138.1, galK, galT, galE, CDL85626.1, wecA, wzzE, wecB, wecC, rffG, rmlA, rffC, rffA, wzxE, wecF, wzyE, wecG -> Mixed, incl. O-Antigen nucleotide sugar biosynthesis, and Lipopolysaccharide biosynthesis
CDL80680.1, udg, galU, glmU, glmS, galK, galT, galE, wecA, wzzE, wecB, wecC, rffG, rmlA, rffC, rffA, wzxE, wecF, wzyE, wecG -> Enterobacterial common antigen metabolic process, and O-Antigen nucleotide sugar biosynthesis
wecA, wzzE, wecB, wecC, rffG, rmlA, rffC, rffA, wzxE, wecF, wzyE, wecG -> Enterobacterial common antigen metabolic process, and Polyketide sugar unit biosynthesis
wzzE, rffC, wzxE, wecF, wzyE -> Enterobacterial common antigen metabolic process
CDL80680.1, udg, galU, galK, galT, galE -> Galactose metabolic process, and UDP binding domain
nlpC, arnF, pbgE, pbgP, pbgP-2, pbgP-3, pgbP, CDL82272.1, CDL83006.1, ycdQ, ycdR, CDL85138.1, CDL85626.1 -> Lipid A biosynthesis, and Glycosyltransferase like family 2
pbgE, pbgP, pbgP-2, pbgP-3, pgbP -> Antibiotic resistance
CDL82272.1, CDL83006.1, ycdQ, ycdR, CDL85138.1, CDL85626.1 -> Glycosyltransferase like family 2, and NodB homology domain
CDL84098.1, CDL84100.1, tagD, CDL84102.1, CDL84103.1, CDL84105.1 -> Mixed, incl. Cytidylyltransferase-like, and Glycosyl transferases group 1
CDL84663.1, CDL84664.1, CDL84665.1, aprD-2, CDL84667.1 -> Mixed, incl. UDP-4-amino-4-deoxy-L-arabinose aminotransferase, and Phosphoglycolate phosphatase-like, domain 2
CDL81852.1, CDL81853.1, CDL81854.1, CDL81855.1, CDL81856.1, CDL81857.1, CDL81858.1, CDL81859.1, CDL81860.1, rbmB, CDL84500.1, CDL84502.1, CDL84503.1, btrB, CDL84505.1, CDL84506.1, neoH, CDL84513.1, CDL84514.1, CDL84516.1, CDL84520.1, CDL84523.1, CDL84524.1 -> Mixed, incl. ABC-2 transporter-like, and Radical SAM
rbmB, CDL84500.1, CDL84502.1, CDL84503.1, btrB, CDL84505.1, CDL84506.1, neoH, CDL84513.1, CDL84514.1, CDL84516.1, CDL84520.1, CDL84523.1, CDL84524.1 -> Mixed, incl. ABC-2 transporter-like, and Biosynthesis of ansamycins
CDL84502.1, CDL84503.1, btrB, CDL84505.1, CDL84506.1 -> Mixed, incl. glutamate-1-semialdehyde 2,1-aminomutase activity, and Deacetylase activity
neoH, CDL84513.1, CDL84514.1, CDL84516.1, CDL84520.1, CDL84523.1, CDL84524.1 -> Mixed, incl. ABC-2 transporter-like, and 4Fe4S-binding SPASM domain
CDL81854.1, CDL81855.1, CDL81856.1, CDL81857.1, CDL81858.1, CDL81859.1, CDL81860.1 -> Mixed, incl. ABC-2 transporter-like, and TauD/TfdA-like domain
CDL80638.1, trpH, CDL80640.1, CDL80641.1, alr, dadA, rlmA, CDL80912.1, mdtH, rimJ, CDL81374.1, alr-2, yeaZ, lgt, CDL82273.1, CDL82314.1, gcp, CDL82367.1, CDL82932.1, CDL83566.1, speG, CDL83939.1, CDL84359.1, rimN, CDL84365.1, CDL84730.1, CDL84732.1, CDL84733.1, glpG, glpR, CDL85007.1, CDL85008.1, avtA, yhhY, CDL85734.1 -> Mixed, incl. GNAT domain, and tRNA threonylcarbamoyladenosine modification
CDL80638.1, trpH, CDL80640.1, CDL80641.1, alr, dadA, alr-2, yeaZ, lgt, CDL82273.1, CDL82314.1, gcp, CDL82932.1, CDL83939.1, CDL84359.1, rimN, CDL84365.1, avtA, CDL85734.1 -> Mixed, incl. tRNA threonylcarbamoyladenosine modification, and Alanine metabolic process
alr, dadA, alr-2, yeaZ, lgt, CDL82273.1, gcp, CDL82932.1, CDL83939.1, CDL84359.1, rimN, CDL84365.1, avtA, CDL85734.1 -> Mixed, incl. tRNA threonylcarbamoyladenosine modification, and Alanine metabolic process
yeaZ, gcp, CDL82932.1, CDL83939.1, CDL85734.1 -> tRNA threonylcarbamoyladenosine modification, and Acetyltransferase (GNAT) family
alr, dadA, alr-2, lgt, avtA -> Alanine metabolic process, and Lipoprotein metabolic process
rlmA, CDL80912.1, CDL82367.1, CDL83566.1, speG, CDL84730.1, CDL84732.1, CDL84733.1, glpG, glpR, CDL85007.1, CDL85008.1, yhhY -> Mixed, incl. GNAT domain, and Rhomboid family
rlmA, CDL80912.1, CDL84730.1, CDL84732.1, CDL84733.1 -> Mixed, incl. Methyltransferase domain, and Spermine catabolic process
CDL82367.1, glpG, glpR, CDL85007.1, CDL85008.1 -> Mixed, incl. Peptidyl-serine acetylation, and Acetyltransferase (GNAT) domain
CDL80593.1, CDL80594.1, tus, CDL80606.1, CDL80654.1, yfeE, CDL80889.1, CDL80899.1, CDL81140.1, CDL81163.1, CDL81310.1, CDL81367.1, yceB, CDL81435.1, yjdC, CDL81800.1, ail, ydgH, CDL81971.1, yeiU, ycfM, thiK, CDL82098.1, mlaA, rcsF, rof, skp, CDL82379.1, yqjE, CDL82381.1, yhcB, opnP, ompA, helD, hspQ, damX, umoB, CDL82838.1, asmA, CDL83247.1, ymoA, yajG, opnS, smp, CDL83704.1, CDL83759.1, pagC, cpxP, CDL84123.1, CDL84831.1, yhhN, bssS, CDL85061.1, CDL85071.1, CDL85072.1, CDL85095.1, CDL85100.1, secM -> Mixed, incl. Cell outer membrane, and Single-species biofilm formation
CDL80593.1, CDL80594.1, tus, CDL80654.1, yfeE, CDL80889.1, CDL80899.1, CDL81140.1, CDL81163.1, CDL81310.1, CDL81367.1, yceB, CDL81435.1, yjdC, CDL81800.1, ail, ydgH, CDL81971.1, yeiU, ycfM, thiK, CDL82098.1, rcsF, skp, CDL82379.1, yqjE, CDL82381.1, ompA, hspQ, damX, umoB, CDL83247.1, ymoA, yajG, CDL83704.1, CDL83759.1, pagC, cpxP, CDL84123.1, CDL84831.1, yhhN, bssS, CDL85071.1, CDL85072.1, CDL85095.1, CDL85100.1, secM -> Mostly uncharacterized, incl. Outer membrane protein/outer membrane enzyme PagP, beta-barrel, and Single-species biofilm formation
CDL80593.1, CDL80594.1, tus, CDL80654.1, yfeE, CDL80889.1, CDL80899.1, CDL81140.1, CDL81163.1, CDL81310.1, CDL81367.1, yceB, CDL81435.1, yjdC, CDL81800.1, ydgH, CDL81971.1, ycfM, thiK, CDL82098.1, rcsF, ompA, hspQ, damX, umoB, CDL83247.1, ymoA, yajG, CDL83704.1, CDL83759.1, pagC, cpxP, CDL84123.1, CDL84831.1, yhhN, bssS, CDL85071.1, CDL85072.1, CDL85095.1, CDL85100.1, secM -> Mostly uncharacterized, incl. Single-species biofilm formation, and Outer membrane protein/outer membrane enzyme PagP, beta-barrel
CDL80593.1, CDL80594.1, yfeE, CDL80899.1, CDL81140.1, CDL81367.1, yceB, ycfM, thiK, CDL82098.1, rcsF, ompA, umoB, CDL83704.1, CDL83759.1, pagC, CDL84831.1, CDL85071.1, CDL85072.1, CDL85100.1, secM -> Mostly uncharacterized, incl. Periplasmic side of cell outer membrane, and Outer membrane protein/outer membrane enzyme PagP, beta-barrel
CDL80593.1, CDL80594.1, yfeE, CDL80899.1, CDL81140.1, CDL81367.1, yceB, CDL82098.1, rcsF, umoB, CDL83759.1, pagC, CDL84831.1, CDL85071.1, CDL85072.1, secM -> Mostly uncharacterized, incl. Host cell membrane, and Signal sequence binding
yfeE, CDL80899.1, CDL81140.1, CDL81367.1, yceB, CDL82098.1, rcsF, umoB, CDL83759.1, CDL84831.1, secM -> Mostly uncharacterized, incl. Signal sequence binding, and Anchored component of membrane
yfeE, CDL81140.1, CDL82098.1, CDL83759.1, CDL84831.1 -> Mixed, incl. Single-species biofilm formation, and Signal
tus, CDL80654.1, CDL80889.1, CDL81163.1, CDL81310.1, CDL81435.1, yjdC, ydgH, CDL81971.1, hspQ, CDL83247.1, ymoA, yajG, cpxP, CDL84123.1, yhhN, bssS, CDL85095.1 -> Mostly uncharacterized, incl. Single-species submerged biofilm formation, and Dodecin-like
tus, CDL80889.1, CDL81163.1, CDL81435.1, ydgH, CDL83247.1, ymoA, yajG, CDL84123.1, yhhN, bssS, CDL85095.1 -> Mostly uncharacterized, incl. Dodecin-like, and Alkenylglycerophosphocholine hydrolase activity
tus, CDL80889.1, CDL83247.1, ymoA, bssS -> Mixed, incl. Single-species submerged biofilm formation, and Transcription regulator complex
CDL81435.1, ydgH, yajG, CDL84123.1, yhhN -> Mixed, incl. Dodecin-like, and Alkenylglycerophosphocholine hydrolase activity
CDL80606.1, mlaA, rof, yhcB, opnP, helD, CDL82838.1, asmA, opnS, smp, CDL85061.1 -> Mixed, incl. Gram-negative porin, and Regulation of protein targeting
yhcB, helD, CDL82838.1, smp, CDL85061.1 -> Mixed, incl. Dodecin-like, and Regulation of protein targeting
